L-tryptophan biosynthesis in Nitrolancea hollandica Lb

Class: Amino-acid biosynthesis. Proteins placed by automatic annotation (unreviewed entries).

Sub-pathway: L-tryptophan from chorismate
Step 2 of 5: anthranilate phosphoribosyltransferase (EC 2.4.2.18). Genes: trpD (NITHO_3010010, I4EH67)
  N-(5-phospho-beta-D-ribosyl)anthranilate + diphosphate = 5-phospho-alpha-D-ribose 1-diphosphate + anthranilate [RHEA:11768]
Step 3 of 5: phosphoribosylanthranilate isomerase (EC 5.3.1.24). Genes: trpF (NITHO_3010012, I4EH69)
  N-(5-phospho-beta-D-ribosyl)anthranilate = 1-(2-carboxyphenylamino)-1-deoxy-D-ribulose 5-phosphate [RHEA:21540]
Step 4 of 5: indole-3-glycerol-phosphate synthase (EC 4.1.1.48). Genes: trpC (NITHO_3010011, I4EH68)
  1-(2-carboxyphenylamino)-1-deoxy-D-ribulose 5-phosphate + H(+) = (1S,2R)-1-C-(indol-3-yl)glycerol 3-phosphate + CO2 + H2O [RHEA:23476]
Step 5 of 5: tryptophan synthase (EC 4.2.1.20). Genes: trpB (NITHO_3010013, I4EH70), trpA (NITHO_3010014, I4EH71), trpB (NITHO_4340005, I4EK08)
  (1S,2R)-1-C-(indol-3-yl)glycerol 3-phosphate + L-serine = D-glyceraldehyde 3-phosphate + L-tryptophan + H2O [RHEA:10532]
